Organism: Cucumis sativus L.
Source: MapMan bin assignment (PLAZA 5.0)

Systemic signalling (8):
CsaV3_6G043150, CsaV3_6G004690, CsaV3_4G034130, CsaV3_2G030560, CsaV3_2G016780, CsaV3_3G048330, CsaV3_6G043170, CsaV3_6G043140

Nitrate system (11):
CsaV3_1G013360, CsaV3_5G034020, CsaV3_5G031350, CsaV3_1G013370, CsaV3_4G006840, CsaV3_5G004050, CsaV3_1G008910, CsaV3_1G008000, CsaV3_6G003320, CsaV3_6G008620, CsaV3_3G002970

Nitrate (6):
CsaV3_4G028560, CsaV3_2G026760, CsaV3_3G018610, CsaV3_5G023370, CsaV3_2G026780, CsaV3_5G023350

Ammonium (6):
CsaV3_3G013840, CsaV3_3G021030, CsaV3_3G027930, CsaV3_3G040230, CsaV3_5G023920, CsaV3_7G030560

Glutamate deamination (4):
CsaV3_4G004380 CsaV3_5G005130 CsaV3_4G013270 CsaV3_3G044050

Aspartate aminotransferase (4):
CsaV3_1G013270 CsaV3_2G032340 CsaV3_3G047470 CsaV3_4G027010

MapMan bin: Nutrient uptake > nitrogen assimilation
Identifier: 25.1
Parent bin: Nutrient uptake
Child terms with annotated genes: Nutrient uptake > nitrogen assimilation > systemic nitrogen signalling (8); Nutrient uptake > nitrogen assimilation > nitrate uptake system (11); Nutrient uptake > nitrogen assimilation > nitrate assimilation (6); Nutrient uptake > nitrogen assimilation > ammonium assimilation (6); Nutrient uptake > nitrogen assimilation > glutamate deamination (4); Nutrient uptake > nitrogen assimilation > aspartate aminotransferase (4)
